Organism: Cannabis sativa subsp. indica

Inferred computationally, by protein orthology, from the curated rice pathway; names of forms and residue numbers follow that pathway's proteins.

Steps (the source gives no order):

Step 1. Expression of XXT1
Outputs: PK23803.1
Takes place in: cell wall

Step 2. Expression of CSLD1
Outputs: PK16180.1
Takes place in: plasma membrane

Step 3. Expression of FH1
Outputs: Homologues of FH1
Takes place in: plasma membrane
Where:
  Homologues of FH1 = any of PK25792.1, PK16404.1, PK16764.1, PK03134.1, PK05166.1

Step 4. Expression of AUX1
Outputs: Homologues of AUX1
Takes place in: plasma membrane
Where:
  Homologues of AUX1 = any of PK08439.1, PK24473.1

Step 5. Expression of NOX3
Outputs: Homologues of NOX3
Takes place in: plasma membrane
Where:
  Homologues of NOX3 = any of PK13035.1, PK26256.1

Step 6. Expression of SAPK10
Outputs: Homologues of SnRK2-like
Takes place in: cytosol
Where:
  Homologues of SnRK2-like = any of PK16033.1, PK01959.1

Members (13): PK01959.1, PK03134.1, PK05166.1, PK08439.1, PK13035.1, PK16033.1, PK16180.1, PK16404.1, PK16764.1, PK23803.1, PK24473.1, PK25792.1, PK26256.1

Name of the pathway: Development of root hair
Plant Reactome R-CSK-9639861; GO: root hair cell development (GO:0080147)

Parent pathway: Root structure development